Organism: Mus musculus (translated from human by orthology)
Evidence: text mining, prediction, high-throughput screens or automatic expansion of pathway diagrams; not curated as such by hand

Text-mined or predicted regulation:
Prdm14 (PR domain zinc finger protein 14) regulates transcription of [this gene product] [PAZAR, DoRothEA confidence D; PMID 20953172]
Transcription factors without a cited paper, each regulates transcription of [this gene product]: Cebpa, Ctcf, E2f1, Egr1, Esr1, Ets1, Fos, Foxa1, Hnf4a, Znf263 [PAZAR, DoRothEA confidence D]; E2f4 [ARACNe-GTEx, PAZAR, DoRothEA confidence D]; Six5 [ENCODE-proximal]; Tfap2c [JASPAR, PAZAR, DoRothEA confidence C]; Thap1 [ReMap, DoRothEA confidence D]

Target: Letm1
Identifier: Q9Z2I0
Protein name: Mitochondrial proton/calcium exchanger protein